# Arginine and proline metabolism - Amphibacillus xylanus
KEGG pathway axl00330
Organism: Amphibacillus xylanus (Prokaryotes > Bacteria > Bacilli > Amphibacillus)
Projected from a reference pathway through KEGG orthologs, so not all of it need apply to this organism.
Class: Metabolism > Amino acid metabolism

Proline biosynthesis, glutamate => proline (module M00015, complete in this genome)
(1) L-Glutamate => L-Glutamyl 5-phosphate. ATP + L-Glutamate <=> ADP + L-Glutamyl 5-phosphate (R00239, EC 2.7.2.11). Catalysed by glutamate 5-kinase: proB (AXY_13370).
(2) L-Glutamyl 5-phosphate => L-Glutamate 5-semialdehyde. L-Glutamate 5-semialdehyde + Orthophosphate + NADP+ <=> L-Glutamyl 5-phosphate + NADPH + H+ (R03313, EC 1.2.1.41). Catalysed by glutamate-5-semialdehyde dehydrogenase: proA (AXY_13360).
(3) L-Glutamate 5-semialdehyde <=> (S)-1-Pyrroline-5-carboxylate. L-Glutamate 5-semialdehyde <=> (S)-1-Pyrroline-5-carboxylate + H2O (R03314). Non-enzymatic.
(4) (S)-1-Pyrroline-5-carboxylate <=> L-Proline. L-Proline + NADP+ <=> (S)-1-Pyrroline-5-carboxylate + NADPH + H+ (R01251, EC 1.5.1.2). Catalysed by pyrroline-5-carboxylate reductase: proC (AXY_16630).

Further reactions
N4-Acetylaminobutanal => 4-Acetamidobutanoate. N4-Acetylaminobutanal + NAD+ + H2O <=> 4-Acetamidobutanoate + NADH + H+ (R05050, EC 1.2.1.3). Catalysed by aldehyde dehydrogenase (NAD+): aldH (AXY_02850).
(S)-1-Pyrroline-5-carboxylate <=> L-Proline. L-Proline + NAD+ <=> (S)-1-Pyrroline-5-carboxylate + NADH + H+ (R01248, EC 1.5.1.2). Catalysed by pyrroline-5-carboxylate reductase: proC.
4-Guanidinobutanamide => 4-Guanidinobutanoate. 4-Guanidinobutanamide + H2O <=> 4-Guanidinobutanoate + Ammonia (R03180, EC 3.5.1.4). Catalysed by amidase: AXY_19810.
4-Aminobutyraldehyde => 4-Aminobutanoate. 4-Aminobutyraldehyde + NADP+ + H2O <=> 4-Aminobutanoate + NADPH + H+ (R01986, EC 1.2.1.3). Catalysed by aldehyde dehydrogenase (NAD+): aldH.
4-Aminobutyraldehyde => 4-Aminobutanoate. 4-Aminobutyraldehyde + NAD+ + H2O <=> 4-Aminobutanoate + NADH + H+ (R02549, EC 1.2.1.3). Catalysed by aldehyde dehydrogenase (NAD+): aldH.
L-1-Pyrroline-3-hydroxy-5-carboxylate => Hydroxyproline. Hydroxyproline + NAD+ <=> L-1-Pyrroline-3-hydroxy-5-carboxylate + NADH + H+ (R03291, EC 1.5.1.2). Catalysed by pyrroline-5-carboxylate reductase: proC.
L-1-Pyrroline-3-hydroxy-5-carboxylate => Hydroxyproline. Hydroxyproline + NADP+ <=> L-1-Pyrroline-3-hydroxy-5-carboxylate + NADPH + H+ (R03293, EC 1.5.1.2). Catalysed by pyrroline-5-carboxylate reductase: proC.
L-erythro-4-Hydroxyglutamate => (4R)-4-Hydroxy-2-oxoglutarate. L-erythro-4-Hydroxyglutamate + 2-Oxoglutarate <=> (4R)-4-Hydroxy-2-oxoglutarate + L-Glutamate (R05052, EC 2.6.1.1). Catalysed by aspartate aminotransferase: AXY_12650.

Modules complete in this genome
Proline biosynthesis, glutamate => proline (M00015)
